A KEGG organism pathway
Organism: Stomoxys calcitrans (stable fly) (Eukaryotes > Animals > Insects > Diptera)
Projected from a reference pathway through KEGG orthologs, so not all of it need apply to this organism.
Only part of this genome's gene assignments is listed here.

## Reaction sequence 1
Step 1: D-Mannose => D-Mannose 6-phosphate. ATP + D-Mannose <=> ADP + D-Mannose 6-phosphate (R01326, EC 2.7.1.1). Catalysed by hexokinase: 106086660, Hex-A (106087334), 106089125.
Step 2: D-Mannose 6-phosphate <=> D-Mannose 1-phosphate (R01818, EC 5.4.2.8). Catalysed by phosphomannomutase: Pmm2 (106093549).
Step 3: D-Mannose 1-phosphate => GDP-mannose. GTP + D-Mannose 1-phosphate <=> Diphosphate + GDP-mannose (R00885, EC 2.7.7.13). Catalysed by mannose-1-phosphate guanylyltransferase: Gmppa (106091320).

## Reaction sequence 2
Step 1: GDP-mannose => GDP-4-dehydro-6-deoxy-D-mannose. GDP-mannose <=> GDP-4-dehydro-6-deoxy-D-mannose + H2O (R00888, EC 4.2.1.47). Catalysed by GDPmannose 4,6-dehydratase: Gmd (106082726).
Step 2: GDP-4-dehydro-6-deoxy-D-mannose => GDP-L-fucose. GDP-L-fucose + NADP+ <=> GDP-4-dehydro-6-deoxy-D-mannose + NADPH + H+ (R05692, EC 1.1.1.271). Catalysed by GDP-L-fucose synthase: Gmer (106084929).

## Further reactions
- D-Fructose 6-phosphate <=> D-Mannose 6-phosphate. D-Mannose 6-phosphate <=> D-Fructose 6-phosphate (R00772, EC 5.3.1.8). Catalysed by mannose-6-phosphate isomerase: Mpi (106081823).
- D-Fructose => D-Fructose 6-phosphate. ATP + D-Fructose <=> ADP + D-Fructose 6-phosphate (R00760, EC 2.7.1.1). Catalysed by hexokinase: 106086660, Hex-A, 106089125.
- D-Fructose 6-phosphate => D-Fructose 1,6-bisphosphate. ATP + D-Fructose 6-phosphate <=> ADP + D-Fructose 1,6-bisphosphate (R00756, EC 2.7.1.11). Catalysed by 6-phosphofructokinase 1: Pfk (106091046).
- D-Fructose 1,6-bisphosphate => D-Fructose 6-phosphate. D-Fructose 1,6-bisphosphate + H2O <=> D-Fructose 6-phosphate + Orthophosphate (R00762, EC 3.1.3.11). Catalysed by fructose-1,6-bisphosphatase I: fbp (106081387).
- D-Fructose 1,6-bisphosphate <=> D-Glyceraldehyde 3-phosphate. D-Fructose 1,6-bisphosphate <=> Glycerone phosphate + D-Glyceraldehyde 3-phosphate (R01068, EC 4.1.2.13). Catalysed by fructose-bisphosphate aldolase, class I: Ald1 (106087935).
- D-Glyceraldehyde 3-phosphate <=> Glycerone phosphate (R01015, EC 5.3.1.1). Catalysed by triosephosphate isomerase (TIM): Tpi (106086799).
- beta-D-Fructose 2,6-bisphosphate => D-Fructose 6-phosphate. beta-D-Fructose 2,6-bisphosphate + H2O <=> D-Fructose 6-phosphate + Orthophosphate (R00763, EC 3.1.3.46). Catalysed by 6-phosphofructo-2-kinase / fructose-2,6-biphosphatase 2: Pfrx (106090614).
- D-Fructose => D-Fructose 1-phosphate. ATP + D-Fructose <=> ADP + D-Fructose 1-phosphate (R00866, EC 2.7.1.3). Catalysed by ketohexokinase: 106093057.
- D-Fructose 1-phosphate <=> Glycerone phosphate + D-Glyceraldehyde (R02568, EC 4.1.2.13). Catalysed by fructose-bisphosphate aldolase, class I: Ald1.
- D-Sorbitol <=> D-Fructose. D-Sorbitol + NAD+ <=> D-Fructose + NADH + H+ (R00875, EC 1.1.1.14). Catalysed by L-iditol 2-dehydrogenase: Sodh1 (106090646).
- D-Sorbitol <=> alpha-D-Glucose. D-Sorbitol + NADP+ <=> alpha-D-Glucose + NADPH + H+ (R01787, EC 1.1.1.21). Catalysed by aldehyde reductase: 106093586, 106093587.

The pathway described above: Fructose and mannose metabolism - Stomoxys calcitrans (stable fly)
KEGG pathway scac00051
Class: Metabolism > Carbohydrate metabolism

## Modules complete in this genome
- GDP-L-Fuc biosynthesis, GDP-Man => GDP-L-Fuc (M01016)
- GDP-Man biosynthesis, Man => GDP-Man (M01015)
- GDP-Man biosynthesis, Fru-6P => GDP-Man (M01000)
